One subsystem of AGORA2 Klebsiella oxytoca MGH88, a genome-scale metabolic model of Klebsiella oxytoca MGH88, version 2.01: 18 reactions and 9 genes.
Reactions are grouped by the subsystem they have in other AGORA2 strains.

1. Hydrolysis of L-alanyl-L-aspartate, EC 3.4.11.23
   L-alanyl-L-aspartate + Water <=> L-alanine + L-aspartate  (cytoplasm)
   Genes: Klebsiella_oxytoca_MGH88__.RAST.CDS.2739 or Klebsiella_oxytoca_MGH88__.RAST.CDS.4581 or Klebsiella_oxytoca_MGH88__.RAST.CDS.4642 or Klebsiella_oxytoca_MGH88__.RAST.CDS.2294 or Klebsiella_oxytoca_MGH88__.RAST.CDS.3783 or Klebsiella_oxytoca_MGH88__.RAST.CDS.2810 or Klebsiella_oxytoca_MGH88__.RAST.CDS.3575 or Klebsiella_oxytoca_MGH88__.RAST.CDS.326 or Klebsiella_oxytoca_MGH88__.RAST.CDS.327 or Klebsiella_oxytoca_MGH88__.RAST.CDS.3575

2. Hydrolysis of L-alanyl-L-glutamine, EC 3.4.11.23
   L-alanyl-L-glutamine + Water <=> L-alanine + L-glutamine  (cytoplasm)
   Genes: Klebsiella_oxytoca_MGH88__.RAST.CDS.2739 or Klebsiella_oxytoca_MGH88__.RAST.CDS.4581 or Klebsiella_oxytoca_MGH88__.RAST.CDS.4642 or Klebsiella_oxytoca_MGH88__.RAST.CDS.2294 or Klebsiella_oxytoca_MGH88__.RAST.CDS.3783 or Klebsiella_oxytoca_MGH88__.RAST.CDS.2810 or Klebsiella_oxytoca_MGH88__.RAST.CDS.3575 or Klebsiella_oxytoca_MGH88__.RAST.CDS.326 or Klebsiella_oxytoca_MGH88__.RAST.CDS.327 or Klebsiella_oxytoca_MGH88__.RAST.CDS.3575

3. Hydrolysis of L-alanyl-L-glutamate, EC 3.4.11.23
   L-alanyl-L-glutamate + Water <=> L-alanine + L-glutamate  (cytoplasm)
   Genes: Klebsiella_oxytoca_MGH88__.RAST.CDS.4581 or Klebsiella_oxytoca_MGH88__.RAST.CDS.2739 or Klebsiella_oxytoca_MGH88__.RAST.CDS.4642 or Klebsiella_oxytoca_MGH88__.RAST.CDS.2294 or Klebsiella_oxytoca_MGH88__.RAST.CDS.3783 or Klebsiella_oxytoca_MGH88__.RAST.CDS.2810 or Klebsiella_oxytoca_MGH88__.RAST.CDS.3575 or Klebsiella_oxytoca_MGH88__.RAST.CDS.327 or Klebsiella_oxytoca_MGH88__.RAST.CDS.326 or Klebsiella_oxytoca_MGH88__.RAST.CDS.3575

4. Hydrolysis of L-alanylglycine, EC 3.4.11.23
   L-alanylglycine + Water <=> L-alanine + Glycine  (cytoplasm)
   Genes: Klebsiella_oxytoca_MGH88__.RAST.CDS.2739 or Klebsiella_oxytoca_MGH88__.RAST.CDS.4581 or Klebsiella_oxytoca_MGH88__.RAST.CDS.4642 or Klebsiella_oxytoca_MGH88__.RAST.CDS.2294 or Klebsiella_oxytoca_MGH88__.RAST.CDS.3783 or Klebsiella_oxytoca_MGH88__.RAST.CDS.2810 or Klebsiella_oxytoca_MGH88__.RAST.CDS.3575 or Klebsiella_oxytoca_MGH88__.RAST.CDS.326 or Klebsiella_oxytoca_MGH88__.RAST.CDS.327 or Klebsiella_oxytoca_MGH88__.RAST.CDS.3575

5. Hydrolysis of L-alanyl-L-histidine, EC 3.4.11.23
   L-alanyl-L-histidine + Water <=> L-alanine + L-histidine  (cytoplasm)
   Genes: Klebsiella_oxytoca_MGH88__.RAST.CDS.4581 or Klebsiella_oxytoca_MGH88__.RAST.CDS.2739 or Klebsiella_oxytoca_MGH88__.RAST.CDS.2294 or Klebsiella_oxytoca_MGH88__.RAST.CDS.4642 or Klebsiella_oxytoca_MGH88__.RAST.CDS.3783 or Klebsiella_oxytoca_MGH88__.RAST.CDS.2810 or Klebsiella_oxytoca_MGH88__.RAST.CDS.3575 or Klebsiella_oxytoca_MGH88__.RAST.CDS.326 or Klebsiella_oxytoca_MGH88__.RAST.CDS.327 or Klebsiella_oxytoca_MGH88__.RAST.CDS.3575

6. Hydrolysis of L-alanyl-L-leucine, EC 3.4.11.23
   L-alanyl-L-leucine + Water <=> L-alanine + L-leucine  (cytoplasm)
   Genes: Klebsiella_oxytoca_MGH88__.RAST.CDS.2739 or Klebsiella_oxytoca_MGH88__.RAST.CDS.4581 or Klebsiella_oxytoca_MGH88__.RAST.CDS.2294 or Klebsiella_oxytoca_MGH88__.RAST.CDS.4642 or Klebsiella_oxytoca_MGH88__.RAST.CDS.3783 or Klebsiella_oxytoca_MGH88__.RAST.CDS.2810 or Klebsiella_oxytoca_MGH88__.RAST.CDS.3575 or Klebsiella_oxytoca_MGH88__.RAST.CDS.326 or Klebsiella_oxytoca_MGH88__.RAST.CDS.327 or Klebsiella_oxytoca_MGH88__.RAST.CDS.3575

7. Hydrolysis of L-alanyl-L-threonine, EC 3.4.11.23
   L-alanyl-L-threonine + Water <=> L-alanine + L-threonine  (cytoplasm)
   Genes: Klebsiella_oxytoca_MGH88__.RAST.CDS.2739 or Klebsiella_oxytoca_MGH88__.RAST.CDS.4581 or Klebsiella_oxytoca_MGH88__.RAST.CDS.4642 or Klebsiella_oxytoca_MGH88__.RAST.CDS.2294 or Klebsiella_oxytoca_MGH88__.RAST.CDS.3783 or Klebsiella_oxytoca_MGH88__.RAST.CDS.2810 or Klebsiella_oxytoca_MGH88__.RAST.CDS.3575 or Klebsiella_oxytoca_MGH88__.RAST.CDS.327 or Klebsiella_oxytoca_MGH88__.RAST.CDS.326 or Klebsiella_oxytoca_MGH88__.RAST.CDS.3575

8. Hydrolysis of L-methionyl-L-alanine, EC 3.4.11.23
   Water + L-methionyl-L-alanine <=> L-alanine + L-methionine  (cytoplasm)
   Genes: Klebsiella_oxytoca_MGH88__.RAST.CDS.2739 or Klebsiella_oxytoca_MGH88__.RAST.CDS.4581 or Klebsiella_oxytoca_MGH88__.RAST.CDS.2294 or Klebsiella_oxytoca_MGH88__.RAST.CDS.4642 or Klebsiella_oxytoca_MGH88__.RAST.CDS.3783 or Klebsiella_oxytoca_MGH88__.RAST.CDS.2810 or Klebsiella_oxytoca_MGH88__.RAST.CDS.3575 or Klebsiella_oxytoca_MGH88__.RAST.CDS.327 or Klebsiella_oxytoca_MGH88__.RAST.CDS.326 or Klebsiella_oxytoca_MGH88__.RAST.CDS.3575

9. Hydrolysis of Glycyl-L-methionine, EC 3.4.11.23
   Glycyl-L-methionine + Water <=> Glycine + L-methionine  (cytoplasm)
   Genes: Klebsiella_oxytoca_MGH88__.RAST.CDS.4581 or Klebsiella_oxytoca_MGH88__.RAST.CDS.2739 or Klebsiella_oxytoca_MGH88__.RAST.CDS.2294 or Klebsiella_oxytoca_MGH88__.RAST.CDS.4642 or Klebsiella_oxytoca_MGH88__.RAST.CDS.3783 or Klebsiella_oxytoca_MGH88__.RAST.CDS.2810 or Klebsiella_oxytoca_MGH88__.RAST.CDS.3575 or Klebsiella_oxytoca_MGH88__.RAST.CDS.326 or Klebsiella_oxytoca_MGH88__.RAST.CDS.327 or Klebsiella_oxytoca_MGH88__.RAST.CDS.3575

10. Hydrolysis of Glycyl-L-asparagine, EC 3.4.11.23
   Glycyl-L-asparagine + Water <=> L-asparagine + Glycine  (cytoplasm)
   Genes: Klebsiella_oxytoca_MGH88__.RAST.CDS.2739 or Klebsiella_oxytoca_MGH88__.RAST.CDS.4581 or Klebsiella_oxytoca_MGH88__.RAST.CDS.2294 or Klebsiella_oxytoca_MGH88__.RAST.CDS.4642 or Klebsiella_oxytoca_MGH88__.RAST.CDS.3783 or Klebsiella_oxytoca_MGH88__.RAST.CDS.2810 or Klebsiella_oxytoca_MGH88__.RAST.CDS.3575 or Klebsiella_oxytoca_MGH88__.RAST.CDS.327 or Klebsiella_oxytoca_MGH88__.RAST.CDS.326 or Klebsiella_oxytoca_MGH88__.RAST.CDS.3575

11. Hydrolysis of Glycyl-L-aspartate, EC 3.4.11.23
   Glycyl-L-aspartate + Water <=> L-aspartate + Glycine  (cytoplasm)
   Genes: Klebsiella_oxytoca_MGH88__.RAST.CDS.2739 or Klebsiella_oxytoca_MGH88__.RAST.CDS.4581 or Klebsiella_oxytoca_MGH88__.RAST.CDS.2294 or Klebsiella_oxytoca_MGH88__.RAST.CDS.4642 or Klebsiella_oxytoca_MGH88__.RAST.CDS.3783 or Klebsiella_oxytoca_MGH88__.RAST.CDS.2810 or Klebsiella_oxytoca_MGH88__.RAST.CDS.3575 or Klebsiella_oxytoca_MGH88__.RAST.CDS.327 or Klebsiella_oxytoca_MGH88__.RAST.CDS.326 or Klebsiella_oxytoca_MGH88__.RAST.CDS.3575

12. Hydrolysis of Glycyl-L-glutamine, EC 3.4.11.23
   Glycyl-L-glutamine + Water <=> L-glutamine + Glycine  (cytoplasm)
   Genes: Klebsiella_oxytoca_MGH88__.RAST.CDS.2739 or Klebsiella_oxytoca_MGH88__.RAST.CDS.4581 or Klebsiella_oxytoca_MGH88__.RAST.CDS.4642 or Klebsiella_oxytoca_MGH88__.RAST.CDS.2294 or Klebsiella_oxytoca_MGH88__.RAST.CDS.3783 or Klebsiella_oxytoca_MGH88__.RAST.CDS.2810 or Klebsiella_oxytoca_MGH88__.RAST.CDS.3575 or Klebsiella_oxytoca_MGH88__.RAST.CDS.327 or Klebsiella_oxytoca_MGH88__.RAST.CDS.326 or Klebsiella_oxytoca_MGH88__.RAST.CDS.3575

13. Hydrolysis of Glycyl-L-glutamate, EC 3.4.11.23
   Glycyl-L-glutamate + Water <=> L-glutamate + Glycine  (cytoplasm)
   Genes: Klebsiella_oxytoca_MGH88__.RAST.CDS.4581 or Klebsiella_oxytoca_MGH88__.RAST.CDS.2739 or Klebsiella_oxytoca_MGH88__.RAST.CDS.2294 or Klebsiella_oxytoca_MGH88__.RAST.CDS.4642 or Klebsiella_oxytoca_MGH88__.RAST.CDS.3783 or Klebsiella_oxytoca_MGH88__.RAST.CDS.2810 or Klebsiella_oxytoca_MGH88__.RAST.CDS.3575 or Klebsiella_oxytoca_MGH88__.RAST.CDS.326 or Klebsiella_oxytoca_MGH88__.RAST.CDS.327 or Klebsiella_oxytoca_MGH88__.RAST.CDS.3575

14. Hydrolysis of Glycylleucine, EC 3.4.11.2
   Glycylleucine + Water <=> Glycine + L-leucine  (cytoplasm)
   Genes: Klebsiella_oxytoca_MGH88__.RAST.CDS.2739 or Klebsiella_oxytoca_MGH88__.RAST.CDS.4581 or Klebsiella_oxytoca_MGH88__.RAST.CDS.2294 or Klebsiella_oxytoca_MGH88__.RAST.CDS.4642 or Klebsiella_oxytoca_MGH88__.RAST.CDS.3783 or Klebsiella_oxytoca_MGH88__.RAST.CDS.2810 or Klebsiella_oxytoca_MGH88__.RAST.CDS.3575 or Klebsiella_oxytoca_MGH88__.RAST.CDS.327 or Klebsiella_oxytoca_MGH88__.RAST.CDS.326 or Klebsiella_oxytoca_MGH88__.RAST.CDS.3575

15. Hydrolysis of Glycylphenylalanine, EC 3.4.11.2
   Glycylphenylalanine + Water <=> Glycine + L-phenylalanine  (cytoplasm)
   Genes: Klebsiella_oxytoca_MGH88__.RAST.CDS.4581 or Klebsiella_oxytoca_MGH88__.RAST.CDS.2739 or Klebsiella_oxytoca_MGH88__.RAST.CDS.2294 or Klebsiella_oxytoca_MGH88__.RAST.CDS.4642 or Klebsiella_oxytoca_MGH88__.RAST.CDS.3783 or Klebsiella_oxytoca_MGH88__.RAST.CDS.2810 or Klebsiella_oxytoca_MGH88__.RAST.CDS.3575 or Klebsiella_oxytoca_MGH88__.RAST.CDS.327 or Klebsiella_oxytoca_MGH88__.RAST.CDS.326 or Klebsiella_oxytoca_MGH88__.RAST.CDS.3575

16. Hydrolysis of Prolylglycine, EC 3.4.13.18
   Glycylproline + Water <=> Glycine + L-proline  (cytoplasm)
   Genes: Klebsiella_oxytoca_MGH88__.RAST.CDS.4581 or Klebsiella_oxytoca_MGH88__.RAST.CDS.2739 or Klebsiella_oxytoca_MGH88__.RAST.CDS.2294 or Klebsiella_oxytoca_MGH88__.RAST.CDS.4642 or Klebsiella_oxytoca_MGH88__.RAST.CDS.3783 or Klebsiella_oxytoca_MGH88__.RAST.CDS.2810 or Klebsiella_oxytoca_MGH88__.RAST.CDS.3575 or Klebsiella_oxytoca_MGH88__.RAST.CDS.326 or Klebsiella_oxytoca_MGH88__.RAST.CDS.327 or Klebsiella_oxytoca_MGH88__.RAST.CDS.3575

17. Hydrolysis of Glycyl-L-tyrosine, EC 3.4.11.23
   Glycyl-L-tyrosine + Water <=> Glycine + L-tyrosine  (cytoplasm)
   Genes: Klebsiella_oxytoca_MGH88__.RAST.CDS.4581 or Klebsiella_oxytoca_MGH88__.RAST.CDS.2739 or Klebsiella_oxytoca_MGH88__.RAST.CDS.2294 or Klebsiella_oxytoca_MGH88__.RAST.CDS.4642 or Klebsiella_oxytoca_MGH88__.RAST.CDS.3783 or Klebsiella_oxytoca_MGH88__.RAST.CDS.2810 or Klebsiella_oxytoca_MGH88__.RAST.CDS.3575 or Klebsiella_oxytoca_MGH88__.RAST.CDS.326 or Klebsiella_oxytoca_MGH88__.RAST.CDS.327 or Klebsiella_oxytoca_MGH88__.RAST.CDS.3575

18. Gly-Cys aminopeptidase
   Gly-Cys + Water => L-cysteine + Glycine  (cytoplasm)
   Genes: Klebsiella_oxytoca_MGH88__.RAST.CDS.2739 or Klebsiella_oxytoca_MGH88__.RAST.CDS.4581 or Klebsiella_oxytoca_MGH88__.RAST.CDS.4642 or Klebsiella_oxytoca_MGH88__.RAST.CDS.2294 or Klebsiella_oxytoca_MGH88__.RAST.CDS.3783 or Klebsiella_oxytoca_MGH88__.RAST.CDS.2810 or Klebsiella_oxytoca_MGH88__.RAST.CDS.3575 or Klebsiella_oxytoca_MGH88__.RAST.CDS.327 or Klebsiella_oxytoca_MGH88__.RAST.CDS.326 or Klebsiella_oxytoca_MGH88__.RAST.CDS.3575

Subsystem: Peptide metabolism